One subsystem of Lelliottia_amnigena_S32_bc32__testmultiplegenomes_RAST_fbamodel_SEED_model (TheMEMOLab/SalmonMicrobialGenomeAtlas_SMGA), a genome-scale metabolic model of Lelliottia amnigena: 20 reactions and 59 genes.
The model file names no subsystems; reactions are grouped by the subsystem or pathway that their identifiers have in BiGG, VMH, KEGG or MetaCyc, so a group may be only a fragment of its pathway.

reaction | equation | compartment | EC | gene rule | PMID
ATP oxaloacetate carboxy lyase transphosphorylatingphosphoenolpyruvate forming | ATP + Oxaloacetate → ADP + CO2 + Phosphoenolpyruvate | cytosol_0 | 4.1.1.49 | Lelliottia_amnigena_S32_bc32__testmultiplegenomes.RAST.CDS.3122 or Lelliottia_amnigena_S32_bc32__testmultiplegenomes.RAST.CDS.3123 | -
ATP pyruvate 2 O phosphotransferase | ADP + Phosphoenolpyruvate + H+ → ATP + Pyruvate | cytosol_0 | 2.7.1.40 | Lelliottia_amnigena_S32_bc32__testmultiplegenomes.RAST.CDS.395 or Lelliottia_amnigena_S32_bc32__testmultiplegenomes.RAST.CDS.5087 or Lelliottia_amnigena_S32_bc32__testmultiplegenomes.RAST.CDS.394 | -
(S)-Lactate:NAD+ oxidoreductase | NAD + L-Lactate ⇌ NADH + Pyruvate + H+ | cytosol_0 | 1.1.1.27 | Lelliottia_amnigena_S32_bc32__testmultiplegenomes.RAST.CDS.5751 or Lelliottia_amnigena_S32_bc32__testmultiplegenomes.RAST.CDS.2434 | -
pyruvate thiamin diphosphate acetaldehydetransferase decarboxylating | Pyruvate + TPP + H+ → CO2 + 2-Hydroxyethyl-ThPP | cytosol_0 | 1.2.4.1, 2.2.1.6, 4.1.1.1 | Lelliottia_amnigena_S32_bc32__testmultiplegenomes.RAST.CDS.5673 or ((Lelliottia_amnigena_S32_bc32__testmultiplegenomes.RAST.CDS.2573 or Lelliottia_amnigena_S32_bc32__testmultiplegenomes.RAST.CDS.1781 or Lelliottia_amnigena_S32_bc32__testmultiplegenomes.RAST.CDS.2818) and (Lelliottia_amnigena_S32_bc32__testmultiplegenomes.RAST.CDS.2817 or Lelliottia_amnigena_S32_bc32__testmultiplegenomes.RAST.CDS.2574 or Lelliottia_amnigena_S32_bc32__testmultiplegenomes.RAST.CDS.1783 or Lelliottia_amnigena_S32_bc32__testmultiplegenomes.RAST.CDS.1782 or Lelliottia_amnigena_S32_bc32__testmultiplegenomes.RAST.CDS.2816)) or (Lelliottia_amnigena_S32_bc32__testmultiplegenomes.RAST.CDS.4390 or Lelliottia_amnigena_S32_bc32__testmultiplegenomes.RAST.CDS.4389 or Lelliottia_amnigena_S32_bc32__testmultiplegenomes.RAST.CDS.4391) or Lelliottia_amnigena_S32_bc32__testmultiplegenomes.RAST.CDS.1735 | -
2-(alpha-Hydroxyethyl)thiamine diphosphate:lipoamide | Lipoamide + 2-Hydroxyethyl-ThPP → TPP + S-Acetyldihydrolipoamide | cytosol_0 | 1.2.4.1 | Lelliottia_amnigena_S32_bc32__testmultiplegenomes.RAST.CDS.1735 | -
acetyl-CoA:enzyme N6-(dihydrolipoyl)lysine S-acetyltransferase | CoA + S-Acetyldihydrolipoamide → Acetyl-CoA + Dihydrolipoamide | cytosol_0 | 2.3.1.12 | Lelliottia_amnigena_S32_bc32__testmultiplegenomes.RAST.CDS.1733 or Lelliottia_amnigena_S32_bc32__testmultiplegenomes.RAST.CDS.1734 | -
rxn00544 | 2-Hydroxyethyl-ThPP → TPP + Acetaldehyde | cytosol_0 | 4.1.1.1 | Lelliottia_amnigena_S32_bc32__testmultiplegenomes.RAST.CDS.4390 or Lelliottia_amnigena_S32_bc32__testmultiplegenomes.RAST.CDS.4391 or Lelliottia_amnigena_S32_bc32__testmultiplegenomes.RAST.CDS.4389 | -
Ethanol:NAD+ oxidoreductase | NAD + Ethanol ⇌ NADH + H+ + Acetaldehyde | cytosol_0 | 1.1.1.1, 1.1.1.71 | Lelliottia_amnigena_S32_bc32__testmultiplegenomes.RAST.CDS.5242 or Lelliottia_amnigena_S32_bc32__testmultiplegenomes.RAST.CDS.3329 or Lelliottia_amnigena_S32_bc32__testmultiplegenomes.RAST.CDS.2417 or Lelliottia_amnigena_S32_bc32__testmultiplegenomes.RAST.CDS.5241 or Lelliottia_amnigena_S32_bc32__testmultiplegenomes.RAST.CDS.449 | -
Acetaldehyde:NADP+ oxidoreductase | H2O + NADP + Acetaldehyde → NADPH + Acetate + 2 H+ | cytosol_0 | 1.2.1.3, 1.2.1.4, 1.2.1.5 | Lelliottia_amnigena_S32_bc32__testmultiplegenomes.RAST.CDS.3589 or (Lelliottia_amnigena_S32_bc32__testmultiplegenomes.RAST.CDS.1401 or Lelliottia_amnigena_S32_bc32__testmultiplegenomes.RAST.CDS.1402) or Lelliottia_amnigena_S32_bc32__testmultiplegenomes.RAST.CDS.2416 or Lelliottia_amnigena_S32_bc32__testmultiplegenomes.RAST.CDS.3582 | -
Acetate:CoA ligase (AMP-forming) | ATP + CoA + Acetate → PPi + AMP + Acetyl-CoA + H+ | cytosol_0 | 6.2.1.1 | Lelliottia_amnigena_S32_bc32__testmultiplegenomes.RAST.CDS.2225 | -
2 phospho D glycerate hydro lyase phosphoenolpyruvate forming | 2-Phospho-D-glycerate ⇌ H2O + Phosphoenolpyruvate | cytosol_0 | 4.2.1.11 | Lelliottia_amnigena_S32_bc32__testmultiplegenomes.RAST.CDS.3913 or Lelliottia_amnigena_S32_bc32__testmultiplegenomes.RAST.CDS.3915 or Lelliottia_amnigena_S32_bc32__testmultiplegenomes.RAST.CDS.3914 | -
D-Glyceraldehyde-3-phosphate:NAD+ oxidoreductase(phosphorylating) | NAD + Phosphate + Glyceraldehyde3-phosphate ⇌ NADH + H+ + 1,3-Bisphospho-D-glycerate | cytosol_0 | 1.2.1.12, 1.2.1.59 | Lelliottia_amnigena_S32_bc32__testmultiplegenomes.RAST.CDS.1 or Lelliottia_amnigena_S32_bc32__testmultiplegenomes.RAST.CDS.5871 or Lelliottia_amnigena_S32_bc32__testmultiplegenomes.RAST.CDS.552 | -
ATP:3-phospho-D-glycerate 1-phosphotransferase | ATP + 3-Phosphoglycerate ⇌ ADP + 1,3-Bisphospho-D-glycerate | cytosol_0 | 2.7.2.3 | Lelliottia_amnigena_S32_bc32__testmultiplegenomes.RAST.CDS.3735 | -
D glyceraldehyde 3 phosphate aldose ketose isomerase | Glyceraldehyde3-phosphate ⇌ Glycerone-phosphate | cytosol_0 | 5.3.1.1 | Lelliottia_amnigena_S32_bc32__testmultiplegenomes.RAST.CDS.2770 | -
2-Phospho-D-glycerate 2,3-phosphomutase | 2-Phospho-D-glycerate ⇌ 3-Phosphoglycerate | cytosol_0 | 5.4.2.1, 5.4.2.11, 5.4.2.12 | (Lelliottia_amnigena_S32_bc32__testmultiplegenomes.RAST.CDS.1863 or Lelliottia_amnigena_S32_bc32__testmultiplegenomes.RAST.CDS.1086 or Lelliottia_amnigena_S32_bc32__testmultiplegenomes.RAST.CDS.1085) or Lelliottia_amnigena_S32_bc32__testmultiplegenomes.RAST.CDS.2441 | -
Salicin 6-phosphate glucohydrolase | H2O + Salicin-6P → beta-D-Glucose 6-phosphate + Saligenin | cytosol_0 | 3.2.1.86 | Lelliottia_amnigena_S32_bc32__testmultiplegenomes.RAST.CDS.4311 or Lelliottia_amnigena_S32_bc32__testmultiplegenomes.RAST.CDS.4607 or Lelliottia_amnigena_S32_bc32__testmultiplegenomes.RAST.CDS.2883 or Lelliottia_amnigena_S32_bc32__testmultiplegenomes.RAST.CDS.3763 or Lelliottia_amnigena_S32_bc32__testmultiplegenomes.RAST.CDS.4608 or Lelliottia_amnigena_S32_bc32__testmultiplegenomes.RAST.CDS.2561 or Lelliottia_amnigena_S32_bc32__testmultiplegenomes.RAST.CDS.2560 or Lelliottia_amnigena_S32_bc32__testmultiplegenomes.RAST.CDS.3764 or Lelliottia_amnigena_S32_bc32__testmultiplegenomes.RAST.CDS.3977 or Lelliottia_amnigena_S32_bc32__testmultiplegenomes.RAST.CDS.2882 or Lelliottia_amnigena_S32_bc32__testmultiplegenomes.RAST.CDS.1012 | -
beta-D-Glucose 6-phosphate ketol-isomerase | beta-D-Glucose 6-phosphate ⇌ D-fructose-6-phosphate | cytosol_0 | 5.3.1.9 | Lelliottia_amnigena_S32_bc32__testmultiplegenomes.RAST.CDS.2285 | -
Arbutin 6-phosphate glucohydrolase | H2O + Arbutin-6P → Quinol + beta-D-Glucose 6-phosphate | cytosol_0 | 3.2.1.86 | Lelliottia_amnigena_S32_bc32__testmultiplegenomes.RAST.CDS.4608 or Lelliottia_amnigena_S32_bc32__testmultiplegenomes.RAST.CDS.3764 or Lelliottia_amnigena_S32_bc32__testmultiplegenomes.RAST.CDS.2560 or Lelliottia_amnigena_S32_bc32__testmultiplegenomes.RAST.CDS.2561 or Lelliottia_amnigena_S32_bc32__testmultiplegenomes.RAST.CDS.3977 or Lelliottia_amnigena_S32_bc32__testmultiplegenomes.RAST.CDS.2882 or Lelliottia_amnigena_S32_bc32__testmultiplegenomes.RAST.CDS.1012 or Lelliottia_amnigena_S32_bc32__testmultiplegenomes.RAST.CDS.4311 or Lelliottia_amnigena_S32_bc32__testmultiplegenomes.RAST.CDS.4607 or Lelliottia_amnigena_S32_bc32__testmultiplegenomes.RAST.CDS.2883 or Lelliottia_amnigena_S32_bc32__testmultiplegenomes.RAST.CDS.3763 | -
alpha-D-Glucose 1-phosphate 1,6-phosphomutase | D-glucose-6-phosphate → Glucose-1-phosphate | cytosol_0 | 5.4.2.2, 5.4.2.5 | Lelliottia_amnigena_S32_bc32__testmultiplegenomes.RAST.CDS.1143 | -
D glucose 1 epimerase | D-Glucose ⇌ beta-D-Glucose | cytosol_0 | 5.1.3.3 | Lelliottia_amnigena_S32_bc32__testmultiplegenomes.RAST.CDS.1084 | -

Genes: Lelliottia_amnigena_S32_bc32__testmultiplegenomes.RAST.CDS.3122, Lelliottia_amnigena_S32_bc32__testmultiplegenomes.RAST.CDS.3123, Lelliottia_amnigena_S32_bc32__testmultiplegenomes.RAST.CDS.1735, Lelliottia_amnigena_S32_bc32__testmultiplegenomes.RAST.CDS.4390, Lelliottia_amnigena_S32_bc32__testmultiplegenomes.RAST.CDS.4391, Lelliottia_amnigena_S32_bc32__testmultiplegenomes.RAST.CDS.4389, Lelliottia_amnigena_S32_bc32__testmultiplegenomes.RAST.CDS.395, Lelliottia_amnigena_S32_bc32__testmultiplegenomes.RAST.CDS.5087, Lelliottia_amnigena_S32_bc32__testmultiplegenomes.RAST.CDS.394, Lelliottia_amnigena_S32_bc32__testmultiplegenomes.RAST.CDS.1, Lelliottia_amnigena_S32_bc32__testmultiplegenomes.RAST.CDS.5871, Lelliottia_amnigena_S32_bc32__testmultiplegenomes.RAST.CDS.552, Lelliottia_amnigena_S32_bc32__testmultiplegenomes.RAST.CDS.2285, Lelliottia_amnigena_S32_bc32__testmultiplegenomes.RAST.CDS.5751, Lelliottia_amnigena_S32_bc32__testmultiplegenomes.RAST.CDS.2434, Lelliottia_amnigena_S32_bc32__testmultiplegenomes.RAST.CDS.2770, Lelliottia_amnigena_S32_bc32__testmultiplegenomes.RAST.CDS.1733, Lelliottia_amnigena_S32_bc32__testmultiplegenomes.RAST.CDS.1734, Lelliottia_amnigena_S32_bc32__testmultiplegenomes.RAST.CDS.3735, Lelliottia_amnigena_S32_bc32__testmultiplegenomes.RAST.CDS.1863, Lelliottia_amnigena_S32_bc32__testmultiplegenomes.RAST.CDS.1086, Lelliottia_amnigena_S32_bc32__testmultiplegenomes.RAST.CDS.1085, Lelliottia_amnigena_S32_bc32__testmultiplegenomes.RAST.CDS.2441, Lelliottia_amnigena_S32_bc32__testmultiplegenomes.RAST.CDS.5242, Lelliottia_amnigena_S32_bc32__testmultiplegenomes.RAST.CDS.3329, Lelliottia_amnigena_S32_bc32__testmultiplegenomes.RAST.CDS.2417, Lelliottia_amnigena_S32_bc32__testmultiplegenomes.RAST.CDS.5241, Lelliottia_amnigena_S32_bc32__testmultiplegenomes.RAST.CDS.449, Lelliottia_amnigena_S32_bc32__testmultiplegenomes.RAST.CDS.5673, Lelliottia_amnigena_S32_bc32__testmultiplegenomes.RAST.CDS.2573, Lelliottia_amnigena_S32_bc32__testmultiplegenomes.RAST.CDS.1781, Lelliottia_amnigena_S32_bc32__testmultiplegenomes.RAST.CDS.2818, Lelliottia_amnigena_S32_bc32__testmultiplegenomes.RAST.CDS.2817, Lelliottia_amnigena_S32_bc32__testmultiplegenomes.RAST.CDS.2574, Lelliottia_amnigena_S32_bc32__testmultiplegenomes.RAST.CDS.1783, Lelliottia_amnigena_S32_bc32__testmultiplegenomes.RAST.CDS.1782, Lelliottia_amnigena_S32_bc32__testmultiplegenomes.RAST.CDS.2816, Lelliottia_amnigena_S32_bc32__testmultiplegenomes.RAST.CDS.3913, Lelliottia_amnigena_S32_bc32__testmultiplegenomes.RAST.CDS.3915, Lelliottia_amnigena_S32_bc32__testmultiplegenomes.RAST.CDS.3914, Lelliottia_amnigena_S32_bc32__testmultiplegenomes.RAST.CDS.2225, Lelliottia_amnigena_S32_bc32__testmultiplegenomes.RAST.CDS.3589, Lelliottia_amnigena_S32_bc32__testmultiplegenomes.RAST.CDS.1401, Lelliottia_amnigena_S32_bc32__testmultiplegenomes.RAST.CDS.1402, Lelliottia_amnigena_S32_bc32__testmultiplegenomes.RAST.CDS.2416, Lelliottia_amnigena_S32_bc32__testmultiplegenomes.RAST.CDS.3582, Lelliottia_amnigena_S32_bc32__testmultiplegenomes.RAST.CDS.4311, Lelliottia_amnigena_S32_bc32__testmultiplegenomes.RAST.CDS.4607, Lelliottia_amnigena_S32_bc32__testmultiplegenomes.RAST.CDS.2883, Lelliottia_amnigena_S32_bc32__testmultiplegenomes.RAST.CDS.3763, Lelliottia_amnigena_S32_bc32__testmultiplegenomes.RAST.CDS.4608, Lelliottia_amnigena_S32_bc32__testmultiplegenomes.RAST.CDS.2561, Lelliottia_amnigena_S32_bc32__testmultiplegenomes.RAST.CDS.2560, Lelliottia_amnigena_S32_bc32__testmultiplegenomes.RAST.CDS.3764, Lelliottia_amnigena_S32_bc32__testmultiplegenomes.RAST.CDS.3977, Lelliottia_amnigena_S32_bc32__testmultiplegenomes.RAST.CDS.2882, Lelliottia_amnigena_S32_bc32__testmultiplegenomes.RAST.CDS.1012, Lelliottia_amnigena_S32_bc32__testmultiplegenomes.RAST.CDS.1143, Lelliottia_amnigena_S32_bc32__testmultiplegenomes.RAST.CDS.1084

Subsystem: Glycolysis / Gluconeogenesis